Organism: Oryza sativa Japonica Group
Source: MapMan bin assignment (MapMan store resource 541)

Precursor polypeptide (1):
LOC_Os01g45914

MapMan bin: Phytohormone action > signalling peptides > NCRP (non-cysteine-rich-peptide) category > IMA/FEP-peptide activity
Identifier: 11.10.1.11
Parent bin: Phytohormone action > signalling peptides > NCRP (non-cysteine-rich-peptide) category
Child terms with annotated genes: Phytohormone action > signalling peptides > NCRP (non-cysteine-rich-peptide) category > IMA/FEP-peptide activity > IMA/FEP precursor polypeptide (1)
